Pathway: Propanoate metabolism - Mycolicibacterium smegmatis MC2 155
KEGG pathway msb00640
Organism: Mycolicibacterium smegmatis MC2 155 (Prokaryotes > Bacteria > Actinomycetota > Mycolicibacterium)
Genes are placed on KEGG's reference pathway by orthology. The organism may not use every step.
Class: Metabolism > Carbohydrate metabolism

## Propanoyl-CoA metabolism, propanoyl-CoA => succinyl-CoA (module M00741, complete in this genome)
Step 1: Propanoyl-CoA => (S)-Methylmalonyl-CoA. ATP + Propanoyl-CoA + HCO3- <=> ADP + Orthophosphate + (S)-Methylmalonyl-CoA (R01859, EC 6.4.1.3). Catalysed by acetyl-CoA/propionyl-CoA/long-chain acyl-CoA carboxylase, biotin carboxylase, biotin carboxyl carrier protein: LJ00_09010; acetyl-CoA/propionyl-CoA carboxylase carboxyl transferase subunit: LJ00_21455; propionyl-CoA/long-chain acyl-CoA carboxylase carboxyl transferase subunit: LJ00_09040; acyl-CoA carboxylase epsilon subunit: LJ00_09035.
Step 2: (S)-Methylmalonyl-CoA <=> (R)-Methylmalonyl-CoA. (R)-Methylmalonyl-CoA <=> (S)-Methylmalonyl-CoA (R02765, EC 5.1.99.1). Catalysed by methylmalonyl-CoA/ethylmalonyl-CoA epimerase: LJ00_24335.
Step 3: (R)-Methylmalonyl-CoA <=> Succinyl-CoA (R00833, EC 5.4.99.2). Catalysed by methylmalonyl-CoA mutase: LJ00_15705, LJ00_15710; methylmalonyl-CoA mutase, N-terminal domain: LJ00_24140; methylmalonyl-CoA mutase, C-terminal domain: LJ00_24135.

## Further reactions
  Propanoyl-CoA <=> Propenoyl-CoA. Propanoyl-CoA + Oxygen <=> Propenoyl-CoA + Hydrogen peroxide (R12356, EC 1.3.3.6). Catalysed by acyl-CoA oxidase: LJ00_22140.
  Propenoyl-CoA <=> 3-Hydroxypropionyl-CoA. 3-Hydroxypropionyl-CoA <=> Propenoyl-CoA + H2O (R03045, EC 4.2.1.17). Catalysed by enoyl-CoA hydratase: LJ00_05205, LJ00_11575, LJ00_15610, LJ00_23285, LJ00_26095; 3-hydroxyacyl-CoA dehydrogenase / enoyl-CoA hydratase / 3-hydroxybutyryl-CoA epimerase: LJ00_28285.
  3-Oxopropanoate => Acetyl-CoA. 3-Oxopropanoate + CoA + NAD+ <=> Acetyl-CoA + CO2 + NADH + H+ (R00705, EC 1.2.1.18, 1.2.1.27). Catalysed by malonate-semialdehyde dehydrogenase (acetylating) / methylmalonate-semialdehyde dehydrogenase: LJ00_07485, LJ00_12185.
  3-Oxopropanoate => Acetyl-CoA. 3-Oxopropanoate + CoA + NADP+ <=> Acetyl-CoA + CO2 + NADPH + H+ (R00706, EC 1.2.1.18). Catalysed by malonate-semialdehyde dehydrogenase (acetylating) / methylmalonate-semialdehyde dehydrogenase: LJ00_07485, LJ00_12185.
  Oxaloacetate + Propanoyl-CoA <=> 2-Methylcitrate. 2-Methylcitrate + CoA <=> Propanoyl-CoA + Oxaloacetate + H2O (R00931, EC 2.3.3.5). Catalysed by 2-methylcitrate synthase: LJ00_32850.
  2-Methylcitrate => (Z)-But-2-ene-1,2,3-tricarboxylate. 2-Methylcitrate <=> (Z)-But-2-ene-1,2,3-tricarboxylate + H2O (R04424, EC 4.2.1.79). Catalysed by 2-methylcitrate dehydratase: LJ00_32840.
  (Z)-But-2-ene-1,2,3-tricarboxylate <=> (2S,3R)-3-Hydroxybutane-1,2,3-tricarboxylate. (2S,3R)-3-Hydroxybutane-1,2,3-tricarboxylate <=> (Z)-But-2-ene-1,2,3-tricarboxylate + H2O (R04425, EC 4.2.1.99). Catalysed by aconitate hydratase A / 2-methylisocitrate dehydratase: LJ00_05535, acnA (LJ00_15630).
  (2S,3R)-3-Hydroxybutane-1,2,3-tricarboxylate <=> Succinate. (2S,3R)-3-Hydroxybutane-1,2,3-tricarboxylate <=> Pyruvate + Succinate (R00409, EC 4.1.3.30). Catalysed by isocitrate/methylisocitrate lyase: LJ00_04525, LJ00_18415; methylisocitrate lyase: LJ00_32845.
  Propanoyl-CoA <=> Propionyladenylate. Propionyladenylate + CoA <=> AMP + Propanoyl-CoA (R00926, EC 6.2.1.1, 6.2.1.17). Catalysed by acetyl-CoA synthetase: LJ00_03560, LJ00_19800, LJ00_27940, LJ00_30555; propionyl-CoA synthetase: prpE (LJ00_26695).
  Propionyladenylate <=> Propanoate. ATP + Propanoate <=> Diphosphate + Propionyladenylate (R01354, EC 6.2.1.1, 6.2.1.17). Catalysed by acetyl-CoA synthetase: LJ00_03560, LJ00_19800, LJ00_27940, LJ00_30555; propionyl-CoA synthetase: prpE.
  Propanoate <=> Propanoyl-CoA. ATP + Propanoate + CoA <=> ADP + Orthophosphate + Propanoyl-CoA (R00920, EC 6.2.1.13). Catalysed by acetate---CoA ligase (ADP-forming): LJ00_03300.
  Propanoyl phosphate <=> Propanoyl-CoA. Propanoyl-CoA + Orthophosphate <=> Propanoyl phosphate + CoA (R00921, EC 2.3.1.8). Catalysed by phosphate acetyltransferase: LJ00_03890.
  Thiamin diphosphate + 2-Oxobutanoate => 2-(alpha-Hydroxypropyl)thiamine diphosphate. 2-Oxobutanoate + Thiamin diphosphate <=> 2-(alpha-Hydroxypropyl)thiamine diphosphate + CO2 (R10996, EC 1.2.4.4). Catalysed by 2-oxoisovalerate dehydrogenase E1 component subunit alpha: LJ00_23300; 2-oxoisovalerate dehydrogenase E1 component subunit beta: LJ00_23295; 2-oxoisovalerate dehydrogenase E1 component: LJ00_12280.
  2-(alpha-Hydroxypropyl)thiamine diphosphate + Enzyme N6-(lipoyl)lysine <=> Enzyme N6-(S-propyldihydrolipoyl)lysine + Thiamin diphosphate (R10997, EC 1.2.4.4). Catalysed by 2-oxoisovalerate dehydrogenase E1 component subunit alpha: LJ00_23300; 2-oxoisovalerate dehydrogenase E1 component subunit beta: LJ00_23295; 2-oxoisovalerate dehydrogenase E1 component: LJ00_12280.
  Enzyme N6-(S-propyldihydrolipoyl)lysine => Enzyme N6-(dihydrolipoyl)lysine + Propanoyl-CoA. Propanoyl-CoA + Enzyme N6-(dihydrolipoyl)lysine <=> CoA + Enzyme N6-(S-propyldihydrolipoyl)lysine (R10998, EC 2.3.1.168). Catalysed by 2-oxoisovalerate dehydrogenase E2 component (dihydrolipoyl transacylase): LJ00_23290.
  Enzyme N6-(dihydrolipoyl)lysine => Enzyme N6-(lipoyl)lysine. Enzyme N6-(dihydrolipoyl)lysine + NAD+ <=> Enzyme N6-(lipoyl)lysine + NADH + H+ (R07618, EC 1.8.1.4). Catalysed by dihydrolipoyl dehydrogenase: LJ00_04490.
  Propanoate <=> Propanoyl-CoA. Acetyl-CoA + Propanoate <=> Acetate + Propanoyl-CoA (R00928, EC 2.8.3.1). Catalysed by propionate CoA-transferase: LJ00_20665.
  Propanoate <=> Propanoyl phosphate. ATP + Propanoate <=> ADP + Propanoyl phosphate (R01353, EC 2.7.2.1). Catalysed by acetate kinase: LJ00_03895.
  Propenoyl-CoA => Propanoyl-CoA. Propanoyl-CoA + NADP+ <=> Propenoyl-CoA + NADPH + H+ (R00919, EC 1.3.1.-). Catalysed by acrylyl-CoA reductase (NADPH): LJ00_10365.
  beta-Alanine <=> 3-Oxopropanoate. beta-Alanine + 2-Oxoglutarate <=> 3-Oxopropanoate + L-Glutamate (R00908, EC 2.6.1.19). Catalysed by 4-aminobutyrate aminotransferase: LJ00_12380; 4-aminobutyrate aminotransferase / (S)-3-amino-2-methylpropionate transaminase / 5-aminovalerate transaminase: LJ00_02885, LJ00_14725, LJ00_33040.
  Acetyl-CoA => Malonyl-CoA. ATP + Acetyl-CoA + HCO3- <=> ADP + Orthophosphate + Malonyl-CoA (R00742, EC 6.4.1.2). Catalysed by acetyl-CoA carboxylase biotin carboxyl carrier protein: LJ00_09570; acetyl-CoA/propionyl-CoA/long-chain acyl-CoA carboxylase, biotin carboxylase, biotin carboxyl carrier protein: LJ00_09010; acetyl-CoA/propionyl-CoA carboxylase carboxyl transferase subunit: LJ00_21455.
  (S)-Methylmalonate semialdehyde => Propanoyl-CoA. (S)-Methylmalonate semialdehyde + CoA + NAD+ <=> Propanoyl-CoA + CO2 + NADH + H+ (R00935, EC 1.2.1.27). Catalysed by malonate-semialdehyde dehydrogenase (acetylating) / methylmalonate-semialdehyde dehydrogenase: LJ00_07485, LJ00_12185.
  Succinate <=> Succinyl-CoA. ATP + Succinate + CoA <=> ADP + Orthophosphate + Succinyl-CoA (R00405, EC 6.2.1.5). Catalysed by succinyl-CoA synthetase alpha subunit: LJ00_27310; succinyl-CoA synthetase beta subunit: LJ00_27315.
  Propane-1,2-diol => Propanal. Propane-1,2-diol <=> Propanal + H2O (R02376, EC 4.2.1.28). Catalysed by propanediol dehydratase large subunit: pduC (LJ00_07730); propanediol dehydratase medium subunit: LJ00_07735; propanediol dehydratase small subunit: LJ00_07725.
  (S)-Lactate <=> Lactoyl-CoA. Lactoyl-CoA + Propanoate <=> (S)-Lactate + Propanoyl-CoA (R01449, EC 2.8.3.1). Catalysed by propionate CoA-transferase: LJ00_20665.

## Modules complete in this genome
  Propanoyl-CoA metabolism, propanoyl-CoA => succinyl-CoA (M00741)
  Methylcitrate cycle (M00982)
